Propanoyl-CoA degradation in Methylobacterium nonmethylotrophicum

Class: Metabolic intermediate metabolism. Proteins placed by automatic annotation (unreviewed entries).

Sub-pathway: succinyl-CoA from propanoyl-CoA
Step 1 of 3: propionyl-CoA carboxylase (EC 6.4.1.3). Genes: EU555_26930 (A0A4Z0NJD1)
  propanoyl-CoA + hydrogencarbonate + ATP = (S)-methylmalonyl-CoA + ADP + phosphate + H(+) [RHEA:23720]
